Organism: Methanolobus tindarius DSM 2278. Proteins placed by automatic annotation (unreviewed entries).

Sub-pathway: FMN from riboflavin (CTP route)
Step 1 of 1: CTP-dependent riboflavin kinase (EC 2.7.1.161). Genes: ribK (MettiDRAFT_1303, W9DQY5)
  riboflavin + CTP = CDP + FMN + H(+) [RHEA:25021]

Pathway: FMN biosynthesis (cofactor biosynthesis) in Methanolobus tindarius DSM 2278.
